Dimethylallyl diphosphate biosynthesis in Ilyobacter polytropus DSM 2926

Class: Isoprenoid biosynthesis. Proteins placed by automatic annotation (unreviewed entries).

Sub-pathway: dimethylallyl diphosphate from (2E)-4-hydroxy-3-methylbutenyl diphosphate
Step 1 of 1: 4-hydroxy-3-methylbut-2-enyl diphosphate reductase (EC 1.17.7.4). Genes: ispH (Ilyop_1735, E3HAA1)
  isopentenyl diphosphate + 2 oxidized [2Fe-2S]-[ferredoxin] + H2O = (2E)-4-hydroxy-3-methylbut-2-enyl diphosphate + 2 reduced [2Fe-2S]-[ferredoxin] + 2 H(+) [RHEA:24488]
  dimethylallyl diphosphate + 2 oxidized [2Fe-2S]-[ferredoxin] + H2O = (2E)-4-hydroxy-3-methylbut-2-enyl diphosphate + 2 reduced [2Fe-2S]-[ferredoxin] + 2 H(+) [RHEA:24825]
